# Ubiquitin mediated proteolysis - Brevipalpus obovatus
KEGG pathway bobo04120
Organism: Brevipalpus obovatus (Eukaryotes > Animals > other Arthropods > Chelicerates)
Derived from the reference map by orthology, which does not show that the pathway is active here.
Only part of this genome's gene assignments is listed here.
Class: Genetic Information Processing > Folding, sorting and degradation

Genes:
RpS27A (141852817): ubiquitin-small subunit ribosomal protein S27Ae [K02977]
SkpA (141858352): S-phase kinase-associated protein 1 [K03094]
Cul1 (141853956): cullin 1 [K03347]
APC10 (141849115): anaphase-promoting complex subunit 10 [K03357]
141850722: E3 ubiquitin-protein ligase RBX1 [K03868; EC 2.3.2.32]
Cul3 (141852922): cullin 3 [K03869]
EloC (141856967): elongin-C [K03872]
Ubc10 (141854150): ubiquitin-conjugating enzyme E2 L3 [K04552; EC 2.3.2.23]
eff (141851268): ubiquitin-conjugating enzyme E2 D [K06689; EC 2.3.2.23]
141856566: ubiquitin B/C [K08770]
STUB1 (141857014): STIP1 homology and U-box containing protein 1 [K09561; EC 2.3.2.27]
141853735: ubiquitin-conjugating enzyme E2 G1 [K10575; EC 2.3.2.23]
UbcE2H (141855002): ubiquitin-conjugating enzyme E2 H [K10576; EC 2.3.2.23]
lwr (141853192): ubiquitin-conjugating enzyme E2 I [K10577]
UbcE2M (141851795): ubiquitin-conjugating enzyme E2 M [K10579; EC 2.3.2.34]
141858090: ubiquitin-conjugating enzyme E2 N [K10580; EC 2.3.2.23]
141858003: E3 ubiquitin-protein ligase synoviolin [K10601; EC 2.3.2.27]
